Nitrogen metabolism in Photorhabdus luminescens BA1
Subsystem of AGORA2 Photorhabdus luminescens BA1, a genome-scale metabolic model of Photorhabdus luminescens BA1, version 2.01. It holds 5 reactions and 2 genes.
Reactions are grouped by the subsystem they have in other AGORA2 strains.

1. carbamate hydro-lyase, EC 4.2.1.104
   Cyanate + H2O => Carbamate  (cytoplasm)
   Genes: BA1DRAFT_RS12120

2. carbamate hydro-lyase, EC 4.2.1.104
   Carbamate + 2 H+ <=> CO2 + Ammonium  (cytoplasm)
   Genes: BA1DRAFT_RS12120

3. Cyanate C-N-lyase
   Cyanate + H+ + Bicarbonate <=> Carbamate + CO2  (cytoplasm)
   Genes: BA1DRAFT_RS12120

4. nitric oxide dioxygenase, EC 1.14.12.17
   NADH + 2 Nitric oxide + 2 O2 => H+ + NAD+ + 2 Nitrate  (cytoplasm)
   Genes: BA1DRAFT_RS11740

5. nitric oxide dioxygenase, EC 1.14.12.17
   NADPH + 2 Nitric oxide + 2 O2 => H+ + NADP+ + 2 Nitrate  (cytoplasm)
   Genes: BA1DRAFT_RS11740